Pyrimidine catabolism in Thalassobaculum salexigens DSM 19539
Subsystem of EMBL GEMs Thalassobaculum salexigens DSM 19539, a genome-scale metabolic model of Thalassobaculum salexigens DSM 19539. It holds 3 reactions and 2 genes.
The model file names no subsystems; reactions are grouped by the subsystem or pathway that their identifiers have in BiGG, VMH, KEGG or MetaCyc, so a group may be only a fragment of its pathway.

1. Dihydropyrimidinase (5,6-dihydrouracil) (DHPM1), EC 3.5.2.2
   5,6-dihydrouracil + H2O -> H+ + N-Carbamoyl-beta-alanine  (cytosol)

2. B-ureidopropionase (UPPN), EC 3.5.1.6
   2 H+ + H2O + N-Carbamoyl-beta-alanine -> Beta-Alanine + CO2 + Ammonium  (cytosol)
   Genes: WP_028794643.1

3. Dihydrouracil dehydrogenase (NADP) (DURAD), EC 1.3.1.2
   5,6-dihydrouracil + NADP+ <-> H+ + NADPH + Uracil  (cytosol)
   Genes: WP_028794640.1